# Protein biosynthesis > ribosome biogenesis > large ribosomal subunit (LSU) > LSU proteome > component RPL34

Organism: Fragaria vesca
Source: MapMan bin assignment (PLAZA 5.0)

Genes assigned to this bin (3):
- FvH4_5g14990
- FvH4_6g48700
- FvH4_4g31370

Identifier: 17.1.2.1.34
Parent bin: Protein biosynthesis > ribosome biogenesis > large ribosomal subunit (LSU) > LSU proteome
